Inorganic Ion Transport and Metabolism in Streptomyces catenulae NRRL B 2342
Subsystem of EMBL GEMs Streptomyces catenulae NRRL B 2342, a genome-scale metabolic model of Streptomyces catenulae NRRL B 2342. It holds 30 reactions and 16 genes.
The model file names no subsystems; reactions are grouped by the subsystem or pathway that their identifiers have in BiGG, VMH, KEGG or MetaCyc, so a group may be only a fragment of its pathway.

1. Arsenate reductase (ASR), EC 1.20.4.1
   Arsenate + 2 Reduced glutathione -> Arsenite + Oxidized glutathione + H2O  (cytosol)
   Genes: WP_078653996.1

2. Chloride transport out via proton antiport (2:1) (periplasm) (CLt3_2pp)
   H+ [cytosol] + 2 Chloride [periplasm] -> 2 Chloride [cytosol] + H+ [periplasm]

3. Cobalt (Co+2) transport out via proton antiport (periplasm) (COBALT2t3pp)
   Co2+ [cytosol] + H+ [periplasm] -> H+ [cytosol] + Co2+ [periplasm]
   Genes: WP_078654185.1

4. Cuprous Oxidase (Cu+1) (CU1Opp), EC 1.16.3
   4 Cu+ + 4 H+ + O2 -> 4 Cu2+ + 2 H2O  (periplasm)
   Genes: WP_051739933.1

5. Glycosyl transferase (ENTERGLCT1)
   Enterochelin + UDPglucose -> H+ + UDP + Enterobactin monoglycosylated  (cytosol)
   Genes: WP_030280341.1

6. Glycosyl transferase (ENTERGLCT2)
   UDPglucose + Enterobactin monoglycosylated -> H+ + UDP + Salmochelin-S4  (cytosol)
   Genes: WP_030280341.1

7. FMNH2-dependent monooxygenase (FDMO), EC 1.14.14.5
   Reduced FMN + Isethionic acid + O2 -> FMN + Glycolaldehyde + H+ + H2O + Sulfite  (cytosol)
   Genes: WP_030279544.1

8. FMNH2-dependent monooxygenase (methanesulfonate) (FDMO2), EC 1.14.14.5
   Reduced FMN + Methanesulfonate + O2 -> Formaldehyde + FMN + H+ + H2O + Sulfite  (cytosol)
   Genes: WP_030279544.1

9. FMNH2-dependent monooxygenase (ethanesulfonate) (FDMO3)
   Ethanesulfonate + Reduced FMN + O2 -> Acetaldehyde + FMN + H+ + H2O + Sulfite  (cytosol)
   Genes: WP_030279544.1

10. FMNH2-dependent monooxygenase (butanesulfonate) (FDMO4), EC 1.14.14.5
   Butanesulfonate + Reduced FMN + O2 -> Butanal + FMN + H+ + H2O + Sulfite  (cytosol)
   Genes: WP_030279544.1

11. FMNH2-dependent monooxygenase (sulfoacetate) (FDMO6)
   Reduced FMN + O2 + Sulfoacetate -> FMN + Glyoxylate + H+ + H2O + Sulfite  (cytosol)
   Genes: WP_030279544.1

12. Iron (II) transport via ABC system (periplasm) (FE2abcpp)
   ATP [cytosol] + H2O [cytosol] + Fe2+ [periplasm] -> ADP [cytosol] + Fe2+ [cytosol] + H+ [cytosol] + Phosphate [cytosol]
   Genes: WP_030284124.1

13. Enterochelin transport (secretion periplasm) (FEENTERtex)
   Enterochelin [periplasm] + H+ [periplasm] -> H+ [cytosol] + Enterochelin [extracellular space]
   Genes: WP_030286230.1

14. Ferroxidase (FEROpp), EC 1.16.3.1
   4 Fe2+ + 4 H+ + O2 -> 4 Fe3+ + 2 H2O  (periplasm)
   Genes: WP_051739933.1

15. Magnesium (Mg+2) ABC transporter (ubtake, periplasm) (MG2uabcpp), EC 3.6.3.2
   ATP [cytosol] + H2O [cytosol] + Magnesium [periplasm] -> ADP [cytosol] + H+ [cytosol] + Magnesium [cytosol] + Phosphate [cytosol]
   Genes: WP_030285770.1 or WP_030287762.1 or WP_078653739.1

16. Manganese (Mn+2) transport out via proton antiport (periplasm) (MN2t3pp)
   Mn2+ [cytosol] + H+ [periplasm] -> H+ [cytosol] + Mn2+ [periplasm]
   Genes: WP_078654185.1

17. Sodium proton antiporter (H:NA is 2) (periplasm) (NAt3_2pp)
   Sodium [cytosol] + 2 H+ [periplasm] -> 2 H+ [cytosol] + Sodium [periplasm]
   Genes: WP_030285402.1

18. Sodium transport out via proton antiport (cytoplasm to periplasm) (NAt3pp)
   Sodium [cytosol] + H+ [periplasm] -> H+ [cytosol] + Sodium [periplasm]
   Genes: WP_051739455.1 or WP_051739785.1 or WP_051739790.1

19. Ammonia reversible transport (periplasm) (NH4tpp)
   Ammonium [periplasm] <-> Ammonium [cytosol]
   Genes: none (spontaneous)

20. O2 transport via diffusion (periplasm) (O2tpp)
   O2 [periplasm] <-> O2 [cytosol]
   Genes: none (spontaneous)

21. Phosphate reversible transport via symport (periplasm) (PIt2rpp)
   H+ [periplasm] + Phosphate [periplasm] <-> H+ [cytosol] + Phosphate [cytosol]
   Genes: WP_030286222.1

22. Salmochelin S4 transport secretion periplasm (SALCHS4tex)
   H+ [periplasm] + Salmochelin-S4 [periplasm] -> H+ [cytosol] + Salmochelin-S4 [extracellular space]

23. Sulfate transport in via proton symport (periplasm to cytoplasm) (SO4t2pp)
   H+ [periplasm] + Sulfate [periplasm] -> H+ [cytosol] + Sulfate [cytosol]

24. Zinc (Zn+2) transport out via proton antiport (periplasm) (ZN2t3pp)
   Zinc [cytosol] + H+ [periplasm] -> H+ [cytosol] + Zinc [periplasm]
   Genes: WP_078654185.1

25. Cadmium (Cd+2) transport out via proton antiport (periplasm) (CD2t3pp)
   Cadmium [cytosol] + H+ [periplasm] -> H+ [cytosol] + Cadmium [periplasm]
   Genes: WP_078654185.1

26. Cadmium (+2) transport in via permease (no H+) (CD2tpp)
   Cadmium [periplasm] -> Cadmium [cytosol]

27. Potassium transport in via proton symport (periplasm) (Kt2pp)
   H+ [periplasm] + Potassium [periplasm] -> H+ [cytosol] + Potassium [cytosol]
   Genes: WP_030285302.1

28. Potassium transport out via proton antiport (periplasm) (Kt3pp)
   Potassium [cytosol] + H+ [periplasm] -> H+ [cytosol] + Potassium [periplasm]
   Genes: WP_051739790.1

29. Nickle (Ni+2) transport out via proton antiport (periplasm) (NI2t3pp)
   Nickel [cytosol] + H+ [periplasm] -> H+ [cytosol] + Nickel [periplasm]
   Genes: WP_078654185.1

30. Nickel transport via ABC system (uptake, periplasm) (NI2uabcpp), EC 3.6.3.24
   ATP [cytosol] + H2O [cytosol] + Nickel [periplasm] -> ADP [cytosol] + H+ [cytosol] + Nickel [cytosol] + Phosphate [cytosol]
   Genes: WP_078653739.1

Genes: WP_078653996.1, WP_078654185.1, WP_051739933.1, WP_030280341.1, WP_030279544.1, WP_030284124.1, WP_030286230.1, WP_030285302.1, WP_051739790.1, WP_030285770.1, WP_030287762.1, WP_078653739.1, WP_030285402.1, WP_051739455.1, WP_051739785.1, WP_030286222.1